# Vesicle trafficking > post-Golgi trafficking > target membrane fusion

Organism: Aegilops tauschii
Source: MapMan bin assignment (PLAZA 5.0)

Vesicle trafficking > post-Golgi trafficking > target membrane fusion > membrane fusion complexes (49):
- AET3Gv20398600
- AET2Gv20833500
- AET3Gv20358100
- AET2Gv20376100
- AET5Gv20991700
- AET4Gv20138400
- AET7Gv20799600
- AET3Gv20262600
- AET2Gv20465800
- AET5Gv20261700
- AET7Gv20815800
- AET1Gv20114600
- AET3Gv20867600
- AET7Gv20346000
- AET5Gv20995500
- AET6Gv20914900
- AET3Gv20615300
- AET2Gv20555000
- AET5Gv20546500
- AET3Gv20165000
- AET7Gv20884000
- AET5Gv20179900
- AET4Gv20685400
- AET2Gv21060200
- AET7Gv20677000
- AET4Gv20235600
- AET6Gv20456700
- AET5Gv21039900
- AET3Gv21202200
- AET4Gv20379300
- AET4Gv20810500
- AET4Gv20020500
- AET3Gv20505000
- AET6Gv20152800
- AET3Gv21197400
- AET6Gv20687700
- AET6Gv20377600
- AET4Gv20620600
- AET2Gv20307800
- AET7Gv20108100
- AET2Gv20404200
- AET6Gv20967800
- AET6Gv20645500
- AET5Gv20111900
- AET5Gv20007700
- AET7Gv20108300
- AET7Gv20942400
- AET1Gv20911800
- AET1Gv20877600

Vesicle trafficking > post-Golgi trafficking > target membrane fusion > regulation (8):
AET1Gv20815300, AET2Gv20158200, AET2Gv20585300, AET2Gv20897700, AET3Gv20231700, AET6Gv20561600, AET6Gv20666400, AET7Gv20703900

Identifier: 22.3.5
Parent bin: Vesicle trafficking > post-Golgi trafficking
Child terms with annotated genes: Vesicle trafficking > post-Golgi trafficking > target membrane fusion > membrane fusion complexes (49); Vesicle trafficking > post-Golgi trafficking > target membrane fusion > regulation (8)
